purine deoxyribonucleosides salvage

Organism: Cajanus Cajan
Source: PigeonpeaCyc enzyme list, placed on PMN pathways by enzyme name (computationally predicted pathway/genome database)

Steps:
1. 2'-deoxyadenosine + ATP => H+ + dAMP + ADP (EC 2.7.1.74, 2.7.1.76, 2.7.1.145; DEOXYADENOSINE-KINASE-RXN)
   enzyme: 2'-deoxyadenosine kinase, encoded by CAJAN_35292.1
2. ATP + dAMP => ADP + dADP (EC 2.7.4.13, 2.7.4.11; DEOXYADENYLATE-KINASE-RXN)
   no enzyme is linked to this step in the database
3. ATP + dADP => ADP + dATP (EC 2.7.4.6; DADPKIN-RXN)
   no enzyme is linked to this step in the database
4. 2'-deoxyguanosine + ATP => H+ + dGMP + ADP (EC 2.7.1.74, 2.7.1.113, 2.7.1.145; DEOXYGUANOSINE-KINASE-RXN)
   enzyme: 2'-deoxyguanosine kinase, encoded by CAJAN_35292.1
5. ATP + dGMP <=> ADP + dGDP (EC 2.7.4.13, 2.7.4.12; GMKALT-RXN)
   no enzyme is linked to this step in the database
6. ATP + dGDP => ADP + dGTP (EC 2.7.4.6; DGDPKIN-RXN)
   no enzyme is linked to this step in the database

Genes (1): CAJAN_35292.1

Identifier: PWY-7224
Pathway class: Metabolic Clusters; Purine Nucleotide Salvage
Evidence in the reference record: experimental

Summary (from the reference record of this pathway):
General Background Deoxyribonucleotides are synthesised de novo at the diphosphate level through reduction of the 2’-hydroxyl group of the corresponding ribonucleotides (see adenosine deoxyribonucleotides de novo biosynthesis II and guanosine deoxyribonucleotides de novo biosynthesis II). This reduction is mediated by the key enzyme ribonucleoside-diphosphate reductase. The de novo synthesis of ribonucleotides is very expensive, and organisms have adapted to salvage potential precursors from their environment. Since nucleotides can not be imported into the cell due to the negative charge of the phosphate groups, salvage is limited to free bases and nucleosides. Salvage is very important for many types of organisms and cells. It has been shown that in quiescent or terminally differentiated mammalian cells, resting in the G0 phase, ribonucleotide reductase is not produced due to a block during transcription and the cells rely on salvage for deoxyribonucleotides for DNA repair [PMID 3044582, 1696835]. Similarly, the salvage pathway is the sole provider of deoxyribonucleotides to be used in DNA repair or mitochondrial DNA replication in G1 cells. The deoxyribonucleosides enter through the cell membrane by facilitated diffusion via a low affinity, high capacity, non-concentrative nucleoside carrier protein with a wide specificity, possessed by almost all animal cells [PMID 3048401]. The next step in the salvage pathway is the phosphorylation of the nucleosides to monophosphates. Once phosphorylation occurs, the nucleotides are trapped intracellularly due to their negative charge. About This Pathway The salvage of purine deoxynucleosides to deoxynucleotides is common, but not universal. For example, the yeast Saccharomyces cerevisiae does not have the enzymes that phosphorylate purine deoxynucleosides to deoxynucleoside monophopsphates, and thus is not able to utilize this salvage pathway. Mammalian cells contain four principal nucleoside kinase salvage enzymes, namely deoxycytidine kinase (DCK, EC 2.7.1.74), thymidine kinases 1 and 2 (TK1 and TK2, EC 2.7.1.21), and deoxyguanosine kinase (DGUOK, EC 2.7.1.113). In addition, adenosine kinase (ADK, EC 2.7.1.20) should also be considered a deoxyribonucleoside salvage enzyme, because it is can phosphorylate 2'-deoxyadenosine, although with much lower efficiency that the other enzymes [PMID 7494863]. The phosphorylation of purine deoxyribonucleosides in mammalian cells is mediated predominantly by two of these enzymes, the cytosolic deoxycytidine kinase (DCK) and the mitochondrial deoxyguanosine kinase (DGUOK). The mitochondrial deoxyguanosine kinase is responsible for phosphorylation of purine deoxyribonucleosides in the mitochondrial matrix. It phosphorylate 2'-deoxyguanosine and 2'-deoxyinosine with high affinity (Km < 25 μM) and 2'-deoxyadenosine with lower affinity (Km > 60 μM) [PMID 6295492]. Despite of its name, deoxycytidine kinase catalyzes the phosphorylation of not only 2'-deoxycytidine but also 2'-deoxyadenosine and 2'-deoxyguanosine [PMID 3030413, 7494863]. The enzyme can utilize either ATP or UTP as phosphoryl donors, and based on comparison of in vitro kinetic data of cytarabine phosphorylation by both compounds it has been suggested that UTP is the in vivo relevant donor [PMID 2021937, 1406603]. While there do not appear to exist dedicated enzymes that catalyze the phosphorylation of deoxyribonucleoside 5'-monophosphates to the diphosphate form, the enzymes that catalyze the phosphorylation of ribonucleoside monophosphates, namely adenylate kinase (EC 2.7.4.3) and guanylate kinase (EC 2.7.4.8), appear to also catalyze the reaction with the deoxynucleotides in all species studied so far [PMID 11008000]. Once the diphosphate forms are generated, they are phosphorylated to the triphosphate forms by the broad-substrate range nucleoside-diphosphate kinase (EC 2.7.4.6) [PMID 1659321, 12009894].
